A KEGG organism pathway
Organism: Emiliania huxleyi (Eukaryotes > Protists > other Eukaryota > Haptophyta)
The steps and any description are KEGG's general ones. This genome's genes are matched to them by orthology.

[Interactions and regulation (reference wiring, genes placed by orthology)]
- Key: -> activation, -| inhibition, => induced expression, =| repressed expression, --- binding, -+- dissociation, ..> indirect effect, -/- lost interaction, ... state change.
- EMIHUDRAFT_469619 [NCBP1] --- EMIHUDRAFT_47653 [NCBP2]/EMIHUDRAFT_47691 [NCBP2]; EMIHUDRAFT_462689 [UPF1]
- EMIHUDRAFT_448862 [CLP1] --- EMIHUDRAFT_462873 [PCF11]
- the complex of EMIHUDRAFT_198894 [FIP1L1] + EMIHUDRAFT_70636 [CPSF3] + EMIHUDRAFT_463197 [CPSF2] + EMIHUDRAFT_462691 [CPSF4] --- the complex of EMIHUDRAFT_451907 [PFS2] + EMIHUDRAFT_66059 [WDR82]/EMIHUDRAFT_76541 [WDR82]/EMIHUDRAFT_78395 [WDR82] + EMIHUDRAFT_351312 [PPP1C] group (EMIHUDRAFT_351312 [PPP1C], EMIHUDRAFT_358030 [PPP1C], EMIHUDRAFT_418014 [PPP1C], EMIHUDRAFT_44130 [PPP1C], EMIHUDRAFT_55040 [PPP1C], EMIHUDRAFT_61797 [PPP1C])
- EMIHUDRAFT_449838 [SYMPK] --- the complex of EMIHUDRAFT_42019 [CSTF1] + EMIHUDRAFT_101170 [CSTF3]
- EMIHUDRAFT_255719 [MSI] group (EMIHUDRAFT_255719 [MSI], EMIHUDRAFT_420691 [MSI], EMIHUDRAFT_430044 [MSI], EMIHUDRAFT_430355 [MSI], EMIHUDRAFT_57276 [MSI]) --- PABP1/EMIHUDRAFT_422478 [PABPC]
- EMIHUDRAFT_420741 [ETF1]/EMIHUDRAFT_420966 [ETF1] --- the complex of EMIHUDRAFT_462689 [UPF1] + EMIHUDRAFT_444992 [UPF2]
- the complex of EMIHUDRAFT_462689 [UPF1] + EMIHUDRAFT_444992 [UPF2] --- EMIHUDRAFT_419452 [ERF3]/EMIHUDRAFT_428552 [ERF3]
- EMIHUDRAFT_419452 [ERF3]/EMIHUDRAFT_428552 [ERF3] --- PABP1/EMIHUDRAFT_422478 [PABPC]

[Genes]
- EMIHUDRAFT_469619: hypothetical protein [K12882]
- EMIHUDRAFT_47653: hypothetical protein [K12883]
- EMIHUDRAFT_47691: hypothetical protein [K12883]
- EMIHUDRAFT_413893: hypothetical protein [K12876]
- EMIHUDRAFT_413981: hypothetical protein [K12876]
- MGO (EMIHUDRAFT_440585): putative mago nashi [K12877]
- EMIHUDRAFT_451926: hypothetical protein [K13025; EC 5.6.2.7]
- EMIHUDRAFT_47430: histone deacetylase complex subunit SAP18 [K14324]
- EMIHUDRAFT_254043: hypothetical protein [K14325]
- EMIHUDRAFT_449552: hypothetical protein [K18655; EC 5.6.2.7]
- EMIHUDRAFT_453141: hypothetical protein [K18655; EC 5.6.2.7]
- EMIHUDRAFT_433653: hypothetical protein [K12812; EC 5.6.2.7]
- EMIHUDRAFT_202828: hypothetical protein [K14294]
- EMIHUDRAFT_244550: hypothetical protein [K14294]
- EMIHUDRAFT_106724: hypothetical protein [K13917; EC 2.7.7.50, 3.6.1.74]
- EMIHUDRAFT_69653: hypothetical protein [K00565; EC 2.1.1.56]
- EMIHUDRAFT_73968: hypothetical protein [K00565; EC 2.1.1.56]
- EMIHUDRAFT_362850: hypothetical protein [K14396]
- EMIHUDRAFT_434179: hypothetical protein [K14376; EC 2.7.7.19]
- EMIHUDRAFT_445487: hypothetical protein [K14376; EC 2.7.7.19]
- EMIHUDRAFT_462293: hypothetical protein [K14376; EC 2.7.7.19]
- EMIHUDRAFT_448862: hypothetical protein [K14399; EC 2.7.1.78]
- EMIHUDRAFT_462873: hypothetical protein [K14400]
- EMIHUDRAFT_463197: hypothetical protein [K14402]
- EMIHUDRAFT_70636: hypothetical protein [K14403; EC 3.1.27.-]
- EMIHUDRAFT_462691: hypothetical protein [K14404]
- EMIHUDRAFT_198894: hypothetical protein [K14405]
- EMIHUDRAFT_451907: hypothetical protein [K15542]
- EMIHUDRAFT_66059: hypothetical protein [K14962]
- EMIHUDRAFT_76541: hypothetical protein [K14962]
- EMIHUDRAFT_78395: hypothetical protein [K14962]
- EMIHUDRAFT_351312: hypothetical protein [K06269; EC 3.1.3.16]
- EMIHUDRAFT_358030: hypothetical protein [K06269; EC 3.1.3.16]
- EMIHUDRAFT_418014: hypothetical protein [K06269; EC 3.1.3.16]
- EMIHUDRAFT_44130: hypothetical protein [K06269; EC 3.1.3.16]
- EMIHUDRAFT_55040: hypothetical protein [K06269; EC 3.1.3.16]
- EMIHUDRAFT_61797: hypothetical protein [K06269; EC 3.1.3.16]
- EMIHUDRAFT_42019: hypothetical protein [K14406]
- EMIHUDRAFT_101170: hypothetical protein [K14408]
- EMIHUDRAFT_449838: hypothetical protein [K06100]
- EMIHUDRAFT_255719: hypothetical protein [K14411]
- EMIHUDRAFT_420691: hypothetical protein [K14411]
- EMIHUDRAFT_430044: hypothetical protein [K14411]
- EMIHUDRAFT_430355: hypothetical protein [K14411]
- EMIHUDRAFT_57276: hypothetical protein [K14411]
- PABP1 (EMIHUDRAFT_418229): putative polyadenylate protein with binding domain [K13126]
- EMIHUDRAFT_422478: hypothetical protein [K13126]
- EMIHUDRAFT_420741: hypothetical protein [K03265]
- EMIHUDRAFT_420966: hypothetical protein [K03265]
- EMIHUDRAFT_419452: hypothetical protein [K03267]
- EMIHUDRAFT_428552: hypothetical protein [K03267]
- EMIHUDRAFT_462689: hypothetical protein [K14326; EC 5.6.2.5, 5.6.2.3]
- EMIHUDRAFT_444992: hypothetical protein [K14327]
- EMIHUDRAFT_439078: hypothetical protein [K04382; EC 3.1.3.16]
- EMIHUDRAFT_445372: hypothetical protein [K04382; EC 3.1.3.16]
- EMIHUDRAFT_457790: hypothetical protein [K03456]
- EMIHUDRAFT_68148: hypothetical protein [K03456]
- EMIHUDRAFT_438544: hypothetical protein [K04354]
- EMIHUDRAFT_224799: hypothetical protein [K11583]
- EMIHUDRAFT_226900: hypothetical protein [K11583]
- EMIHUDRAFT_420913: Serine/threonine protein phosphatase 2A [K11584]
- EMIHUDRAFT_434541: hypothetical protein [K11584]
- EMIHUDRAFT_450133: hypothetical protein [K11584]

This pathway is mRNA surveillance pathway - Emiliania huxleyi.
KEGG pathway ehx03015
Class: Genetic Information Processing > Translation
